A KEGG organism pathway
Organism: Agromyces mangrovi Wang et al. 2018 (Prokaryotes > Bacteria > Actinomycetota > Agromyces)
Derived from the reference map by orthology, which does not show that the pathway is active here.

## Reactions
* 7-Methyl-3-oxo-6-octenoyl-CoA => 5-Methylhex-4-enoyl-CoA. 7-Methyl-3-oxo-6-octenoyl-CoA + CoA <=> 5-Methylhex-4-enoyl-CoA + Acetyl-CoA (R08091, EC 2.3.1.16). Catalysed by acetyl-CoA acyltransferase: fadA_1 (GCM10025877_00580), fadA_2 (GCM10025877_26510).
* (2E)-5-Methylhexa-2,4-dienoyl-CoA => 3-Hydroxy-5-methylhex-4-enoyl-CoA. (2E)-5-Methylhexa-2,4-dienoyl-CoA + H2O <=> 3-Hydroxy-5-methylhex-4-enoyl-CoA (R08093, EC 4.2.1.17). Catalysed by 3-hydroxyacyl-CoA dehydrogenase / enoyl-CoA hydratase / 3-hydroxybutyryl-CoA epimerase: fadB (GCM10025877_29040).
* 3-Hydroxy-5-methylhex-4-enoyl-CoA => 5-Methyl-3-oxo-4-hexenoyl-CoA. 3-Hydroxy-5-methylhex-4-enoyl-CoA + NAD+ <=> 5-Methyl-3-oxo-4-hexenoyl-CoA + NADH + H+ (R08094, EC 1.1.1.35). Catalysed by 3-hydroxyacyl-CoA dehydrogenase / enoyl-CoA hydratase / 3-hydroxybutyryl-CoA epimerase: fadB.
* 5-Methyl-3-oxo-4-hexenoyl-CoA => 3-Methylcrotonyl-CoA. 5-Methyl-3-oxo-4-hexenoyl-CoA + CoA <=> 3-Methylcrotonyl-CoA + Acetyl-CoA (R08095, EC 2.3.1.16). Catalysed by acetyl-CoA acyltransferase: fadA_1, fadA_2.
* cis-2-Methyl-5-isopropylhexa-2,5-dienoyl-CoA => 3-Hydroxy-2,6-dimethyl-5-methylene-heptanoyl-CoA. cis-2-Methyl-5-isopropylhexa-2,5-dienoyl-CoA + H2O <=> 3-Hydroxy-2,6-dimethyl-5-methylene-heptanoyl-CoA (R06411, EC 4.2.1.17). Catalysed by 3-hydroxyacyl-CoA dehydrogenase / enoyl-CoA hydratase / 3-hydroxybutyryl-CoA epimerase: fadB.
* trans-2-Methyl-5-isopropylhexa-2,5-dienoyl-CoA => 3-Hydroxy-2,6-dimethyl-5-methylene-heptanoyl-CoA. trans-2-Methyl-5-isopropylhexa-2,5-dienoyl-CoA + H2O <=> 3-Hydroxy-2,6-dimethyl-5-methylene-heptanoyl-CoA (R06412, EC 4.2.1.17). Catalysed by 3-hydroxyacyl-CoA dehydrogenase / enoyl-CoA hydratase / 3-hydroxybutyryl-CoA epimerase: fadB.

This pathway is Pinene, camphor and geraniol degradation - Agromyces mangrovi Wang et al. 2018.
KEGG pathway amav00907
Class: Metabolism > Metabolism of terpenoids and polyketides
